EMBL GEMs Noviherbaspirillum humi U15: Cell Envelope Biosynthesis
Organism: Noviherbaspirillum humi U15
125 reactions and 51 genes.
The model file names no subsystems; reactions are grouped by the subsystem or pathway that their identifiers have in BiGG, VMH, KEGG or MetaCyc, so a group may be only a fragment of its pathway.

- Acetoacetyl-ACP + H+ + Nicotinamide adenine dinucleotide phosphate - reduced <=> (3R)-3-Hydroxyacyl-[acyl-carrier protein] + Nicotinamide adenine dinucleotide phosphate in the cytosol. 3-oxoacyl-[acyl-carrier-protein] reductase (n-C4:0) (EC 1.1.1.100), encoded by WP_089397691.1 or WP_089398576.1 or WP_089399417.1 or WP_089399782.1 or WP_089401254.1.
- (3R)-3-Hydroxyacyl-[acyl-carrier protein] => But-2-enoyl-[acyl-carrier protein] + H2O in the cytosol. 3-hydroxyacyl-[acyl-carrier-protein] dehydratase (n-C4:0) (EC 4.2.1.58), encoded by WP_089399493.1.
- But-2-enoyl-[acyl-carrier protein] + H+ + Nicotinamide adenine dinucleotide - reduced => Butyryl-ACP (n-C4:0ACP) + Nicotinamide adenine dinucleotide in the cytosol. Enoyl-[acyl-carrier-protein] reductase (NADH) (n-C4:0) (EC 2.3.1.-), encoded by WP_089398020.1.
- Butyryl-ACP (n-C4:0ACP) + H+ + Malonyl-[acyl-carrier protein] => 3-Oxohexanoyl-[acyl-carrier protein] + Acyl carrier protein + CO2 in the cytosol. 3-oxoacyl-[acyl-carrier-protein] synthase (n-C6:0) (EC 2.3.1.86), encoded by WP_089398754.1 or WP_089399587.1.
- 3-Oxohexanoyl-[acyl-carrier protein] + H+ + Nicotinamide adenine dinucleotide phosphate - reduced <=> (R)-3-Hydroxyhexanoyl-[acyl-carrier protein] + Nicotinamide adenine dinucleotide phosphate in the cytosol. 3-oxoacyl-[acyl-carrier-protein] reductase (n-C6:0) (EC 2.3.1.86), encoded by WP_089397691.1 or WP_089398576.1 or WP_089399417.1 or WP_089399782.1 or WP_089401254.1.
- (R)-3-Hydroxyhexanoyl-[acyl-carrier protein] => H2O + Trans-Hex-2-enoyl-[acyl-carrier protein] in the cytosol. 3-hydroxyacyl-[acyl-carrier-protein] dehydratase (n-C6:0) (EC 4.2.1.59), encoded by WP_089399493.1.
- H+ + Nicotinamide adenine dinucleotide - reduced + Trans-Hex-2-enoyl-[acyl-carrier protein] => Hexanoyl-ACP (n-C6:0ACP) + Nicotinamide adenine dinucleotide in the cytosol. Enoyl-[acyl-carrier-protein] reductase (NADH) (n-C6:0) (EC 2.3.1.-), encoded by WP_089398020.1.
- H+ + Hexanoyl-ACP (n-C6:0ACP) + Malonyl-[acyl-carrier protein] => 3-Oxooctanoyl-[acyl-carrier protein] + Acyl carrier protein + CO2 in the cytosol. 3-oxoacyl-[acyl-carrier-protein] synthase (n-C8:0) (EC 2.3.1.86), encoded by WP_089398754.1 or WP_089399587.1.
- 3-Oxooctanoyl-[acyl-carrier protein] + H+ + Nicotinamide adenine dinucleotide phosphate - reduced <=> (R)-3-Hydroxyoctanoyl-[acyl-carrier protein] + Nicotinamide adenine dinucleotide phosphate in the cytosol. 3-oxoacyl-[acyl-carrier-protein] reductase (n-C8:0) (EC 2.3.1.86), encoded by WP_089397691.1 or WP_089398576.1 or WP_089399417.1 or WP_089399782.1 or WP_089401254.1.
- (R)-3-Hydroxyoctanoyl-[acyl-carrier protein] => H2O + Trans-Oct-2-enoyl-[acyl-carrier protein] in the cytosol. 3-hydroxyacyl-[acyl-carrier-protein] dehydratase (n-C8:0) (EC 4.2.1.59), encoded by WP_089399493.1.
- H+ + Nicotinamide adenine dinucleotide - reduced + Trans-Oct-2-enoyl-[acyl-carrier protein] => Nicotinamide adenine dinucleotide + Octanoyl-ACP (n-C8:0ACP) in the cytosol. Enoyl-[acyl-carrier-protein] reductase (NADH) (n-C8:0) (EC 2.3.1.-), encoded by WP_089398020.1.
- H+ + Malonyl-[acyl-carrier protein] + Octanoyl-ACP (n-C8:0ACP) => 3-Oxodecanoyl-[acyl-carrier protein] + Acyl carrier protein + CO2 in the cytosol. 3-oxoacyl-[acyl-carrier-protein] synthase (n-C10:0) (EC 2.3.1.86), encoded by WP_089398754.1 or WP_089399587.1.
- 3-Oxodecanoyl-[acyl-carrier protein] + H+ + Nicotinamide adenine dinucleotide phosphate - reduced <=> (R)-3-Hydroxydecanoyl-[acyl-carrier protein] + Nicotinamide adenine dinucleotide phosphate in the cytosol. 3-oxoacyl-[acyl-carrier-protein] reductase (n-C10:0) (EC 2.3.1.86), encoded by WP_089397691.1 or WP_089398576.1 or WP_089399417.1 or WP_089399782.1 or WP_089401254.1.
- (R)-3-Hydroxydecanoyl-[acyl-carrier protein] => H2O + Trans-Dec-2-enoyl-[acyl-carrier protein] in the cytosol. 3-hydroxyacyl-[acyl-carrier-protein] dehydratase (n-C10:0) (EC 4.2.1.59), encoded by WP_089399493.1.
- H+ + Nicotinamide adenine dinucleotide - reduced + Trans-Dec-2-enoyl-[acyl-carrier protein] => Decanoyl-ACP (n-C10:0ACP) + Nicotinamide adenine dinucleotide in the cytosol. Enoyl-[acyl-carrier-protein] reductase (NADH) (n-C10:0) (EC 2.3.1.-), encoded by WP_089398020.1.
- Decanoyl-ACP (n-C10:0ACP) + H+ + Malonyl-[acyl-carrier protein] => 3-Oxododecanoyl-[acyl-carrier protein] + Acyl carrier protein + CO2 in the cytosol. 3-oxoacyl-[acyl-carrier-protein] synthase (n-C12:0) (EC 2.3.1.86), encoded by WP_089398754.1 or WP_089399587.1.
- 3-Oxododecanoyl-[acyl-carrier protein] + H+ + Nicotinamide adenine dinucleotide phosphate - reduced <=> (R)-3-Hydroxydodecanoyl-[acyl-carrier protein] + Nicotinamide adenine dinucleotide phosphate in the cytosol. 3-oxoacyl-[acyl-carrier-protein] reductase (n-C12:0) (EC 2.3.1.86), encoded by WP_089397691.1 or WP_089398576.1 or WP_089399417.1 or WP_089399782.1 or WP_089401254.1.
- (R)-3-Hydroxydodecanoyl-[acyl-carrier protein] => H2O + Trans-Dodec-2-enoyl-[acyl-carrier protein] in the cytosol. 3-hydroxyacyl-[acyl-carrier-protein] dehydratase (n-C12:0) (EC 4.2.1.59), encoded by WP_089399493.1.
- H+ + Nicotinamide adenine dinucleotide - reduced + Trans-Dodec-2-enoyl-[acyl-carrier protein] => Dodecanoyl-ACP (n-C12:0ACP) + Nicotinamide adenine dinucleotide in the cytosol. Enoyl-[acyl-carrier-protein] reductase (NADH) (n-C12:0) (EC 2.3.1.-), encoded by WP_089398020.1.
- Dodecanoyl-ACP (n-C12:0ACP) + H+ + Malonyl-[acyl-carrier protein] => 3-Oxotetradecanoyl-[acyl-carrier protein] + Acyl carrier protein + CO2 in the cytosol. 3-oxoacyl-[acyl-carrier-protein] synthase (n-C14:0) (EC 2.3.1.86), encoded by WP_089398754.1 or WP_089399587.1.
- 3-Oxotetradecanoyl-[acyl-carrier protein] + H+ + Nicotinamide adenine dinucleotide phosphate - reduced <=> (R)-3-Hydroxytetradecanoyl-[acyl-carrier protein] + Nicotinamide adenine dinucleotide phosphate in the cytosol. 3-oxoacyl-[acyl-carrier-protein] reductase (n-C14:0) (EC 2.3.1.86), encoded by WP_089397691.1 or WP_089398576.1 or WP_089399417.1 or WP_089399782.1 or WP_089401254.1.
- (R)-3-Hydroxytetradecanoyl-[acyl-carrier protein] => H2O + Trans-Tetradec-2-enoyl-[acyl-carrier protein] in the cytosol. 3-hydroxyacyl-[acyl-carrier-protein] dehydratase (n-C14:0) (EC 4.2.1.59), encoded by WP_089399493.1.
- H+ + Nicotinamide adenine dinucleotide - reduced + Trans-Tetradec-2-enoyl-[acyl-carrier protein] => Myristoyl-ACP (n-C14:0ACP) + Nicotinamide adenine dinucleotide in the cytosol. Enoyl-[acyl-carrier-protein] reductase (NADH) (n-C14:0) (EC 2.3.1.-), encoded by WP_089398020.1.
- H+ + Malonyl-[acyl-carrier protein] + Myristoyl-ACP (n-C14:0ACP) => 3-Oxohexadecanoyl-[acyl-carrier protein] + Acyl carrier protein + CO2 in the cytosol. 3-oxoacyl-[acyl-carrier-protein] synthase (n-C16:0) (EC 2.3.1.86), encoded by WP_089398754.1 or WP_089399587.1.
- 3-Oxohexadecanoyl-[acyl-carrier protein] + H+ + Nicotinamide adenine dinucleotide phosphate - reduced <=> R-3-hydroxypalmitoyl-[acyl-carrier protein] + Nicotinamide adenine dinucleotide phosphate in the cytosol. 3-oxoacyl-[acyl-carrier-protein] reductase (n-C16:0) (EC 2.3.1.86), encoded by WP_089397691.1 or WP_089398576.1 or WP_089399417.1 or WP_089399782.1 or WP_089401254.1.
- R-3-hydroxypalmitoyl-[acyl-carrier protein] => H2O + Trans-Hexadec-2-enoyl-[acyl-carrier protein] in the cytosol. 3-hydroxyacyl-[acyl-carrier-protein] dehydratase (n-C16:0) (EC 4.2.1.59), encoded by WP_089399493.1.
- H+ + Nicotinamide adenine dinucleotide - reduced + Trans-Hexadec-2-enoyl-[acyl-carrier protein] => Nicotinamide adenine dinucleotide + Palmitoyl-ACP (n-C16:0ACP) in the cytosol. Enoyl-[acyl-carrier-protein] reductase (NADH) (n-C16:0) (EC 1.3.1.9), encoded by WP_089398020.1.
- H+ + Malonyl-[acyl-carrier protein] + Palmitoyl-ACP (n-C16:0ACP) => 3-Oxooctadecanoyl-[acyl-carrier protein] + Acyl carrier protein + CO2 in the cytosol. 3-oxoacyl-[acyl-carrier-protein] synthase (n-C18:0) (EC 2.3.1.41), encoded by WP_089398754.1 or WP_089399587.1.
- 3-Oxooctadecanoyl-[acyl-carrier protein] + H+ + Nicotinamide adenine dinucleotide phosphate - reduced <=> (R)-3-Hydroxyoctadecanoyl-[acyl-carrier protein] + Nicotinamide adenine dinucleotide phosphate in the cytosol. 3-oxoacyl-[acyl-carrier-protein] reductase (n-C18:0) (EC 1.1.1.100), encoded by WP_089397691.1 or WP_089398576.1 or WP_089399417.1 or WP_089399782.1 or WP_089401254.1.
- (R)-3-Hydroxyoctadecanoyl-[acyl-carrier protein] => H2O + Trans-octadec-2-enoyl-[acyl-carrier protein] in the cytosol. 3-hydroxyacyl-[acyl-carrier-protein] dehydratase (n-C18:0) (EC 4.2.1.61), encoded by WP_089399493.1.
- H+ + Nicotinamide adenine dinucleotide - reduced + Trans-octadec-2-enoyl-[acyl-carrier protein] => Nicotinamide adenine dinucleotide + Octadecanoyl-ACP (n-C18:0ACP) in the cytosol. Enoyl-[acyl-carrier-protein] reductase (NADH) (n-C18:0) (EC 1.3.1.9), encoded by WP_089398020.1.
- H+ + Nicotinamide adenine dinucleotide phosphate - reduced + Trans-octadec-2-enoyl-[acyl-carrier protein] => Nicotinamide adenine dinucleotide phosphate + Octadecanoyl-ACP (n-C18:0ACP) in the cytosol. Enoyl-[acyl-carrier-protein] reductase (NADPH) (n-C18:0) (EC 1.3.1.10), encoded by WP_089398020.1.
- Acyl carrier protein + ATP + Tetradecanoate (n-C14:0) => AMP + Myristoyl-ACP (n-C14:0ACP) + Diphosphate in the cytosol. Acyl-[acyl-carrier-protein] synthetase (n-C14:0) (EC 6.2.1.20), encoded by WP_089399265.1.
- Acyl carrier protein + ATP + Tetradecenoate (n-C14:1) => AMP + Diphosphate + Cis-tetradec-7-enoyl-[acyl-carrier protein] (n-C14:1) in the cytosol. Acyl-[acyl-carrier-protein] synthetase  (n-C14:1) (EC 6.2.1.20), encoded by WP_089399265.1.
- H+ + Malonyl-[acyl-carrier protein] + Cis-tetradec-7-enoyl-[acyl-carrier protein] (n-C14:1) => 3-oxo-cis-palm-9-eoyl-[acyl-carrier protein] + Acyl carrier protein + CO2 in the cytosol. 3-oxoacyl-[acyl-carrier-protein] synthase (n-C16:1) (EC 2.3.1.41), encoded by WP_089398754.1 or WP_089399587.1.
- 3-oxo-cis-palm-9-eoyl-[acyl-carrier protein] + H+ + Nicotinamide adenine dinucleotide phosphate - reduced => (R)-3-hydroxy-cis-palm-9-eoyl-[acyl-carrier protein] + Nicotinamide adenine dinucleotide phosphate in the cytosol. 3-oxoacyl-[acyl-carrier-protein] reductase (n-C16:1) (EC 1.1.1.100), encoded by WP_089397691.1 or WP_089398576.1 or WP_089399417.1 or WP_089399782.1 or WP_089401254.1.
- (R)-3-hydroxy-cis-palm-9-eoyl-[acyl-carrier protein] => H2O + Trans-3-cis-9-palmitoleoyl-[acyl-carrier protein] in the cytosol. 3-hydroxyacyl-[acyl-carrier-protein] dehydratase (n-C16:1) (EC 4.2.1.61), encoded by WP_089399493.1.
- H+ + Nicotinamide adenine dinucleotide - reduced + Trans-3-cis-9-palmitoleoyl-[acyl-carrier protein] => Cis-hexadec-9-enoyl-[acyl-carrier protein] (n-C16:1) + Nicotinamide adenine dinucleotide in the cytosol. Enoyl-[acyl-carrier-protein] reductase (NADH) (n-C16:1) (EC 1.3.1.9), encoded by WP_089398020.1.
- H+ + Cis-hexadec-9-enoyl-[acyl-carrier protein] (n-C16:1) + Malonyl-[acyl-carrier protein] => 3-oxo-cis-vacc-11-enoyl-[acyl-carrier protein] + Acyl carrier protein + CO2 in the cytosol. 3-oxoacyl-[acyl-carrier-protein] synthase (n-C18:1) (EC 2.3.1.179), encoded by WP_089398754.1 or WP_089399587.1.
- 3-oxo-cis-vacc-11-enoyl-[acyl-carrier protein] + H+ + Nicotinamide adenine dinucleotide phosphate - reduced => (R)-3-hydroxy-cis-vacc-11-enoyl-[acyl-carrier protein] + Nicotinamide adenine dinucleotide phosphate in the cytosol. 3-oxoacyl-[acyl-carrier-protein] reductase (n-C18:1) (EC 1.1.1.100), encoded by WP_089397691.1 or WP_089398576.1 or WP_089399417.1 or WP_089399782.1 or WP_089401254.1.
- (R)-3-hydroxy-cis-vacc-11-enoyl-[acyl-carrier protein] => H2O + Trans-3-cis-11-vacceoyl-[acyl-carrier protein] in the cytosol. 3-hydroxyacyl-[acyl-carrier-protein] dehydratase (n-C18:1) (EC 4.2.1.61), encoded by WP_089399493.1.
- H+ + Nicotinamide adenine dinucleotide - reduced + Trans-3-cis-11-vacceoyl-[acyl-carrier protein] => Nicotinamide adenine dinucleotide + Cis-octadec-11-enoyl-[acyl-carrier protein] (n-C18:1) in the cytosol. Enoyl-[acyl-carrier-protein] reductase (NADH) (n-C18:1) (EC 1.3.1.9), encoded by WP_089398020.1.
- H+ + Nicotinamide adenine dinucleotide phosphate - reduced + Trans-3-cis-11-vacceoyl-[acyl-carrier protein] => Nicotinamide adenine dinucleotide phosphate + Cis-octadec-11-enoyl-[acyl-carrier protein] (n-C18:1) in the cytosol. Enoyl-[acyl-carrier-protein] reductase (NADPH) (n-C18:1) (EC 1.3.1.10), encoded by WP_089398020.1.
- Acyl carrier protein + ATP + Hexadecanoate (n-C16:0) => AMP + Palmitoyl-ACP (n-C16:0ACP) + Diphosphate in the cytosol. Acyl-[acyl-carrier-protein] synthetase  (n-C16:0) (EC 6.2.1.20), encoded by WP_089399265.1.
- Acyl carrier protein + ATP + Hexadecenoate (n-C16:1) => AMP + Cis-hexadec-9-enoyl-[acyl-carrier protein] (n-C16:1) + Diphosphate in the cytosol. Acyl-[acyl-carrier-protein] synthetase  (n-C16:1), encoded by WP_089399265.1.
- Acyl carrier protein + ATP + Octadecenoate (n-C18:1) => AMP + Cis-octadec-11-enoyl-[acyl-carrier protein] (n-C18:1) + Diphosphate in the cytosol. Acyl-[acyl-carrier-protein] synthetase  (n-C18:1), encoded by WP_089399265.1.
- Acyl carrier protein + ATP + Octadecanoate (n-C18:0) => AMP + Octadecanoyl-ACP (n-C18:0ACP) + Diphosphate in the cytosol. Acyl-[acyl-carrier-protein] synthetase  (n-C18:0) (EC 6.2.1.20), encoded by WP_089399265.1.
- Acyl carrier protein + ATP + Dodecanoate (n-C12:0) => AMP + Dodecanoyl-ACP (n-C12:0ACP) + Diphosphate in the cytosol. Acyl-[acyl-carrier-protein] synthetase  (n-C12:0) (EC 6.2.1.), encoded by WP_089399265.1.
- Acyl carrier protein + ATP + Decanoate (n-C10:0) => AMP + Decanoyl-ACP (n-C10:0ACP) + Diphosphate in the cytosol. Acyl-[acyl-carrier-protein] synthetase  (n-C10:0) (EC 6.2.1.20), encoded by WP_089399265.1.
- Acyl carrier protein + ATP + Octanoate (n-C8:0) => AMP + Octanoyl-ACP (n-C8:0ACP) + Diphosphate in the cytosol. Acyl-[acyl-carrier-protein] synthetase  (n-C8:0) (EC 6.2.1.), encoded by WP_089399265.1.
- H+ + Nicotinamide adenine dinucleotide phosphate - reduced + Trans-3-cis-9-palmitoleoyl-[acyl-carrier protein] => Cis-hexadec-9-enoyl-[acyl-carrier protein] (n-C16:1) + Nicotinamide adenine dinucleotide phosphate in the cytosol. Enoyl-[acyl-carrier-protein] reductase (NADPH) (n-C16:1) (EC 1.3.1.10), encoded by WP_089398020.1.
- H+ + Nicotinamide adenine dinucleotide phosphate - reduced + Trans-Hexadec-2-enoyl-[acyl-carrier protein] => Nicotinamide adenine dinucleotide phosphate + Palmitoyl-ACP (n-C16:0ACP) in the cytosol. Enoyl-[acyl-carrier-protein] reductase (NADPH) (n-C16:0) (EC 1.3.1.10), encoded by WP_089398020.1.
- H+ + Nicotinamide adenine dinucleotide phosphate - reduced + Trans-Tetradec-2-enoyl-[acyl-carrier protein] => Myristoyl-ACP (n-C14:0ACP) + Nicotinamide adenine dinucleotide phosphate in the cytosol. Enoyl-[acyl-carrier-protein] reductase (NADPH) (n-C14:0) (EC 2.3.1.86), encoded by WP_089398020.1.
- H+ + Nicotinamide adenine dinucleotide phosphate - reduced + Trans-Dodec-2-enoyl-[acyl-carrier protein] => Dodecanoyl-ACP (n-C12:0ACP) + Nicotinamide adenine dinucleotide phosphate in the cytosol. Enoyl-[acyl-carrier-protein] reductase (NADPH) (n-C12:0) (EC 2.3.1.86), encoded by WP_089398020.1.
- H+ + Nicotinamide adenine dinucleotide phosphate - reduced + Trans-Dec-2-enoyl-[acyl-carrier protein] => Decanoyl-ACP (n-C10:0ACP) + Nicotinamide adenine dinucleotide phosphate in the cytosol. Enoyl-[acyl-carrier-protein] reductase (NADPH) (n-C10:0) (EC 2.3.1.86), encoded by WP_089398020.1.
- Trans-Dec-2-enoyl-[acyl-carrier protein] <=> Cis-dec-3-enoyl-[acyl-carrier protein] (n-C10:1) in the cytosol. Trans-2-decenoyl-ACP isomerase, no gene assigned.
- Cis-dec-3-enoyl-[acyl-carrier protein] (n-C10:1) + H+ + Malonyl-[acyl-carrier protein] => 3-oxo-cis-dodec-5-enoyl-[acyl-carrier protein] + Acyl carrier protein + CO2 in the cytosol. 3-oxoacyl-[acyl-carrier-protein] synthase (n-C12:1) (EC 2.3.1.41), encoded by WP_089398754.1 or WP_089399587.1.
- 3-oxo-cis-dodec-5-enoyl-[acyl-carrier protein] + H+ + Nicotinamide adenine dinucleotide phosphate - reduced => (R)-3-hydroxy-cis-dodec-5-enoyl-[acyl-carrier protein] + Nicotinamide adenine dinucleotide phosphate in the cytosol. 3-oxoacyl-[acyl-carrier-protein] reductase (n-C12:1) (EC 1.1.1.100), encoded by WP_089397691.1 or WP_089398576.1 or WP_089399417.1 or WP_089399782.1 or WP_089401254.1.
- (R)-3-hydroxy-cis-dodec-5-enoyl-[acyl-carrier protein] => H2O + Trans-3-cis-5-dodecenoyl-[acyl-carrier protein] in the cytosol. 3-hydroxyacyl-[acyl-carrier-protein] dehydratase (n-C12:1) (EC 4.2.1.61), encoded by WP_089399493.1.
- H+ + Nicotinamide adenine dinucleotide - reduced + Trans-3-cis-5-dodecenoyl-[acyl-carrier protein] => Cis-dodec-5-enoyl-[acyl-carrier protein] (n-C12:1) + Nicotinamide adenine dinucleotide in the cytosol. Enoyl-[acyl-carrier-protein] reductase (NADH) (n-C12:1) (EC 1.3.1.9), encoded by WP_089398020.1.
- Cis-dodec-5-enoyl-[acyl-carrier protein] (n-C12:1) + H+ + Malonyl-[acyl-carrier protein] => 3-oxo-cis-myristol-7-eoyl-[acyl-carrier protein] + Acyl carrier protein + CO2 in the cytosol. 3-oxoacyl-[acyl-carrier-protein] synthase (n-C14:1) (EC 2.3.1.41), encoded by WP_089398754.1 or WP_089399587.1.
- 3-oxo-cis-myristol-7-eoyl-[acyl-carrier protein] + H+ + Nicotinamide adenine dinucleotide phosphate - reduced => (R)-3-hydroxy-cis-myristol-7-eoyl-[acyl-carrier protein] + Nicotinamide adenine dinucleotide phosphate in the cytosol. 3-oxoacyl-[acyl-carrier-protein] reductase (n-C14:1) (EC 1.1.1.100), encoded by WP_089397691.1 or WP_089398576.1 or WP_089399417.1 or WP_089399782.1 or WP_089401254.1.
- (R)-3-hydroxy-cis-myristol-7-eoyl-[acyl-carrier protein] => H2O + Trans-3-cis-7-myristoleoyl-[acyl-carrier protein] in the cytosol. 3-hydroxyacyl-[acyl-carrier-protein] dehydratase (n-C14:1) (EC 4.2.1.61), encoded by WP_089399493.1.
- H+ + Nicotinamide adenine dinucleotide - reduced + Trans-3-cis-7-myristoleoyl-[acyl-carrier protein] => Nicotinamide adenine dinucleotide + Cis-tetradec-7-enoyl-[acyl-carrier protein] (n-C14:1) in the cytosol. Enoyl-[acyl-carrier-protein] reductase (NADH) (n-C14:1) (EC 1.3.1.9), encoded by WP_089398020.1.
- H+ + Nicotinamide adenine dinucleotide phosphate - reduced + Trans-3-cis-7-myristoleoyl-[acyl-carrier protein] => Nicotinamide adenine dinucleotide phosphate + Cis-tetradec-7-enoyl-[acyl-carrier protein] (n-C14:1) in the cytosol. Enoyl-[acyl-carrier-protein] reductase (NADPH) (n-C14:1) (EC 1.3.1.10), encoded by WP_089398020.1.
- H+ + Nicotinamide adenine dinucleotide phosphate - reduced + Trans-3-cis-5-dodecenoyl-[acyl-carrier protein] => Cis-dodec-5-enoyl-[acyl-carrier protein] (n-C12:1) + Nicotinamide adenine dinucleotide phosphate in the cytosol. Enoyl-[acyl-carrier-protein] reductase (NADPH) (n-C12:1) (EC 1.3.1.10), encoded by WP_089398020.1.
- H+ + Nicotinamide adenine dinucleotide phosphate - reduced + Trans-Oct-2-enoyl-[acyl-carrier protein] => Nicotinamide adenine dinucleotide phosphate + Octanoyl-ACP (n-C8:0ACP) in the cytosol. Enoyl-[acyl-carrier-protein] reductase (NADPH) (n-C8:0) (EC 2.3.1.86), encoded by WP_089398020.1.
- H+ + Nicotinamide adenine dinucleotide phosphate - reduced + Trans-Hex-2-enoyl-[acyl-carrier protein] => Hexanoyl-ACP (n-C6:0ACP) + Nicotinamide adenine dinucleotide phosphate in the cytosol. Enoyl-[acyl-carrier-protein] reductase (NADPH) (n-C6:0) (EC 2.3.1.86), encoded by WP_089398020.1.
- But-2-enoyl-[acyl-carrier protein] + H+ + Nicotinamide adenine dinucleotide phosphate - reduced => Butyryl-ACP (n-C4:0ACP) + Nicotinamide adenine dinucleotide phosphate in the cytosol. Enoyl-[acyl-carrier-protein] reductase (NADPH) (n-C4:0) (EC 2.3.1.86), encoded by WP_089398020.1.
- 2 D-Alanine + ATP <=> ADP + D-Alanyl-D-alanine + H+ + Phosphate in the cytosol. D-alanine-D-alanine ligase (reversible) (EC 6.3.2.4), encoded by WP_089397749.1 or WP_089401013.1.
- D-Alanyl-D-alanine + ATP + UDP-N-acetylmuramoyl-L-alanyl-D-gamma-glutamyl-meso-2,6-diaminopimelate => ADP + H+ + Phosphate + UDP-N-acetylmuramoyl-L-alanyl-D-glutamyl-meso-2,6-diaminopimeloyl-D-alanyl-D-alanine in the cytosol. UDP-N-acetylmuramoyl-L-alanyl-D-glutamyl-meso-2,6-diaminopimeloyl-D-alanyl-D-alanine synthetase (EC 6.3.2.10), encoded by WP_089397743.1.
- Undecaprenyl phosphate + UDP-N-acetylmuramoyl-L-alanyl-D-glutamyl-meso-2,6-diaminopimeloyl-D-alanyl-D-alanine => Undecaprenyl-diphospho-N-acetylmuramoyl-L-alanyl-D-glutamyl-meso-2,6-diaminopimeloyl-D-alanyl-D-alanine + UMP in the cytosol. Phospho-N-acetylmuramoyl-pentapeptide-transferase (meso-2,6-diaminopimelate) (EC 2.7.8.13), encoded by WP_089397744.1.
- UDP-N-acetyl-D-glucosamine + Undecaprenyl-diphospho-N-acetylmuramoyl-L-alanyl-D-glutamyl-meso-2,6-diaminopimeloyl-D-alanyl-D-alanine => H+ + Undecaprenyl-diphospho-N-acetylmuramoyl-(N-acetylglucosamine)-L-ala-D-glu-meso-2,6-diaminopimeloyl-D-ala-D-ala + UDP in the cytosol. UDP-N-acetylglucosamine-N-acetylmuramyl-(pentapeptide)pyrophosphoryl-undecaprenol N-acetylglucosamine transferase (EC 2.4.1.227), encoded by WP_089397747.1.
- Ethanolamine => Acetaldehyde + Ammonium in the cytosol. Ethanolamine ammonia-lyase (EC 4.3.1.7), encoded by WP_089399339.1 and WP_089399340.1.
- ATP [cytosol] + Coenzyme A [cytosol] + Decanoate (n-C10:0) [periplasm] + H+ [periplasm] => AMP [cytosol] + Decanoyl-CoA (n-C10:0CoA) [cytosol] + H+ [cytosol] + Diphosphate [cytosol]. Fatty-acid-CoA ligase (decanoate transport via vectoral Co-A coupling), encoded by WP_089397971.1 or WP_089398599.1 or WP_089399163.1 or WP_089401325.1.
- Decanoyl-CoA (n-C10:0CoA) + H2O => Coenzyme A + Decanoate (n-C10:0) + H+ in the cytosol. Fatty-acid-CoA thioesterase (decanoate) (EC 3.1.2.2), encoded by WP_089399558.1.
- ATP [cytosol] + Coenzyme A [cytosol] + Dodecanoate (n-C12:0) [periplasm] + H+ [periplasm] => AMP [cytosol] + Dodecanoyl-CoA (n-C12:0CoA) [cytosol] + H+ [cytosol] + Diphosphate [cytosol]. Fatty-acid-CoA ligase (dodecanoate transport via vectoral Co-A coupling), encoded by WP_089397971.1 or WP_089398599.1 or WP_089399163.1 or WP_089401325.1.
- Dodecanoyl-CoA (n-C12:0CoA) + H2O => Coenzyme A + Dodecanoate (n-C12:0) + H+ in the cytosol. Fatty-acid-CoA thioesterase (dodecanoate) (EC 3.1.2.2), encoded by WP_089399558.1.
- ATP [cytosol] + Coenzyme A [cytosol] + H+ [periplasm] + Tetradecanoate (n-C14:0) [periplasm] => AMP [cytosol] + H+ [cytosol] + Diphosphate [cytosol] + Tetradecanoyl-CoA (n-C14:0CoA) [cytosol]. Fatty-acid-CoA ligase (tetradecanoate transport via vectoral Co-A coupling), encoded by WP_089397971.1 or WP_089398599.1 or WP_089399163.1 or WP_089401325.1.
- H2O + Tetradecanoyl-CoA (n-C14:0CoA) => Coenzyme A + H+ + Tetradecanoate (n-C14:0) in the cytosol. Fatty-acid-CoA thioesterase (tetradecanoate) (EC 3.1.2.2), encoded by WP_089399558.1 or WP_089399733.1.
- ATP [cytosol] + Coenzyme A [cytosol] + H+ [periplasm] + Tetradecenoate (n-C14:1) [periplasm] => AMP [cytosol] + H+ [cytosol] + Diphosphate [cytosol] + Tetradecenoyl-CoA (n-C14:1CoA) [cytosol]. Fatty-acid-CoA ligase (tetradecenoate transport via vectoral Co-A coupling), encoded by WP_089398599.1 or WP_089399163.1 or WP_089401325.1.
- H2O + Tetradecenoyl-CoA (n-C14:1CoA) => Coenzyme A + H+ + Tetradecenoate (n-C14:1) in the cytosol. Fatty-acid-CoA thioesterase (tetradecenoate), encoded by WP_089399558.1.
- ATP [cytosol] + Coenzyme A [cytosol] + H+ [periplasm] + Hexadecanoate (n-C16:0) [periplasm] => AMP [cytosol] + H+ [cytosol] + Palmitoyl-CoA (n-C16:0CoA) [cytosol] + Diphosphate [cytosol]. Fatty-acid-CoA ligase (hexadecanoate transport via vectoral Co-A coupling), encoded by WP_089397971.1 or WP_089398599.1 or WP_089399163.1 or WP_089401325.1.
- H2O + Palmitoyl-CoA (n-C16:0CoA) => Coenzyme A + H+ + Hexadecanoate (n-C16:0) in the cytosol. Fatty-acid-CoA thioesterase (hexadecanoate) (EC 3.1.2.22), encoded by WP_089399558.1 or WP_089399733.1.
- ATP [cytosol] + Coenzyme A [cytosol] + H+ [periplasm] + Hexadecenoate (n-C16:1) [periplasm] => AMP [cytosol] + H+ [cytosol] + Hexadecenoyl-CoA (n-C16:1CoA) [cytosol] + Diphosphate [cytosol]. Fatty-acid-CoA ligase (hexadecenoate transport via vectoral Co-A coupling), encoded by WP_089398599.1 or WP_089399163.1 or WP_089401325.1.
- H2O + Hexadecenoyl-CoA (n-C16:1CoA) => Coenzyme A + H+ + Hexadecenoate (n-C16:1) in the cytosol. Fatty-acid-CoA thioesterase (hexadecenoate), encoded by WP_089399558.1 or WP_089399733.1.
- ATP [cytosol] + Coenzyme A [cytosol] + H+ [periplasm] + Octadecanoate (n-C18:0) [periplasm] => AMP [cytosol] + H+ [cytosol] + Diphosphate [cytosol] + Stearoyl-CoA (n-C18:0CoA) [cytosol]. Fatty-acid-CoA ligase (octadecanoate transport via vectoral Co-A coupling), encoded by WP_089398599.1 or WP_089399163.1 or WP_089401325.1.
- H2O + Stearoyl-CoA (n-C18:0CoA) => Coenzyme A + H+ + Octadecanoate (n-C18:0) in the cytosol. Fatty-acid-CoA thioesterase (octadecanoate) (EC 3.1.2.2), encoded by WP_089399558.1.
- ATP [cytosol] + Coenzyme A [cytosol] + H+ [periplasm] + Octadecenoate (n-C18:1) [periplasm] => AMP [cytosol] + H+ [cytosol] + Octadecenoyl-CoA (n-C18:1CoA) [cytosol] + Diphosphate [cytosol]. Fatty-acid-CoA ligase (octadecenoate transport via vectoral Co-A coupling), encoded by WP_089398599.1 or WP_089399163.1 or WP_089401325.1.
- H2O + Octadecenoyl-CoA (n-C18:1CoA) => Coenzyme A + H+ + Octadecenoate (n-C18:1) in the cytosol. Fatty-acid-CoA thioesterase (octadecenoate), encoded by WP_089399558.1.
- ATP [cytosol] + Coenzyme A [cytosol] + H+ [periplasm] + Hexanoate (n-C6:0) [periplasm] => AMP [cytosol] + H+ [cytosol] + Hexanoyl-CoA (n-C6:0CoA) [cytosol] + Diphosphate [cytosol]. Fatty-acid-CoA ligase (hexanoate transport via vectoral Co-A coupling), encoded by WP_089397971.1 or WP_089398599.1 or WP_089399163.1 or WP_089401325.1.
- H2O + Hexanoyl-CoA (n-C6:0CoA) => Coenzyme A + H+ + Hexanoate (n-C6:0) in the cytosol. Fatty-acid-CoA thioesterase (hexanoate), encoded by WP_089399558.1.
- ATP [cytosol] + Coenzyme A [cytosol] + H+ [periplasm] + Octanoate (n-C8:0) [periplasm] => AMP [cytosol] + H+ [cytosol] + Octanoyl-CoA (n-C8:0CoA) [cytosol] + Diphosphate [cytosol]. Fatty-acid-CoA ligase (octanoate transport via vectoral Co-A coupling), encoded by WP_089397971.1 or WP_089398599.1 or WP_089399163.1 or WP_089401325.1.
- H2O + Octanoyl-CoA (n-C8:0CoA) => Coenzyme A + H+ + Octanoate (n-C8:0) in the cytosol. Fatty-acid-CoA thioesterase (octanoate), encoded by WP_089399558.1.
- Acetyl-CoA + D-Glucosamine 1-phosphate => N-Acetyl-D-glucosamine 1-phosphate + Coenzyme A + H+ in the cytosol. Glucosamine-1-phosphate N-acetyltransferase (EC 2.3.1.157), encoded by WP_089397260.1.
- N-Acetyl-D-glucosamine 1-phosphate + H+ + UTP => Diphosphate + UDP-N-acetyl-D-glucosamine in the cytosol. UDP-N-acetylglucosamine diphosphorylase (EC 2.7.7.23), encoded by WP_089397260.1.
- Phosphoenolpyruvate + UDP-N-acetyl-D-glucosamine => Phosphate + UDP-N-acetyl-3-O-(1-carboxyvinyl)-D-glucosamine in the cytosol. UDP-N-acetylglucosamine 1-carboxyvinyltransferase (EC 2.5.1.7), encoded by WP_089400425.1.
- H+ + Nicotinamide adenine dinucleotide phosphate - reduced + UDP-N-acetyl-3-O-(1-carboxyvinyl)-D-glucosamine => Nicotinamide adenine dinucleotide phosphate + UDP-N-acetylmuramate in the cytosol. UDP-N-acetylenolpyruvoylglucosamine reductase (EC 1.3.1.98), encoded by WP_089399372.1.
- L-Alanine + ATP + UDP-N-acetylmuramate => ADP + H+ + Phosphate + UDP-N-acetylmuramoyl-L-alanine in the cytosol. UDP-N-acetylmuramoyl-L-alanine synthetase (EC 6.3.2.8), encoded by WP_089397748.1.
- ATP + D-Glutamate + UDP-N-acetylmuramoyl-L-alanine => ADP + H+ + Phosphate + UDP-N-acetylmuramoyl-L-alanyl-D-glutamate in the cytosol. UDP-N-acetylmuramoyl-L-alanyl-D-glutamate synthetase (EC 6.3.2.9), encoded by WP_089397745.1.
- Meso-2,6-Diaminoheptanedioate + ATP + UDP-N-acetylmuramoyl-L-alanyl-D-glutamate => ADP + H+ + Phosphate + UDP-N-acetylmuramoyl-L-alanyl-D-gamma-glutamyl-meso-2,6-diaminopimelate in the cytosol. UDP-N-acetylmuramoyl-L-alanyl-D-glutamyl-meso-2,6-diaminopimelate synthetase (EC 6.3.2.13), encoded by WP_089397889.1.
- CTP + D-Glucose 1-phosphate + H+ <=> Diphosphate + CDP-glucose in the cytosol. Alpha-D-glucose cytidylyltransferase (EC 2.7.7.33), no gene assigned.
- CDP-glucose => H2O + CDP-4-dehydro-6-deoxy-D-glucose in the cytosol. CDP glucose 4 6 dehydratase (EC 4.2.1.45), no gene assigned.
- H+ + Nicotinamide adenine dinucleotide - reduced + CDP-4-dehydro-6-deoxy-D-glucose => H2O + Nicotinamide adenine dinucleotide + CDP-4-dehydro-3-6-dideoxy-D-glucose in the cytosol. CDP 4 dehydro 6 deoxyglucose reductase, no gene assigned.
- H+ + Nicotinamide adenine dinucleotide - reduced + CDP-4-dehydro-3-6-dideoxy-D-glucose => Nicotinamide adenine dinucleotide + CDP-abequose in the cytosol. CDP abequose synthase, no gene assigned.
- CDP-abequose + Undecaprenyl diphosphate galactose-rhamnose-mannose => CDP + H+ + Undecaprenyl diphosphate galactose-rhamnose-mannose-abequose in the cytosol. Abequosyl transferase, no gene assigned.
- Acetyl-CoA + Undecaprenyl diphosphate galactose-rhamnose-mannose-abequose => Coenzyme A + Undecaprenyl diphosphate galactose-rhamnose-mannose-abequose-acetyl in the cytosol. O-antigen Acetyl-Transferase, no gene assigned.
- DTTP + D-Glucose 1-phosphate + H+ => DTDPglucose + Diphosphate in the cytosol. Glucose-1-phosphate thymidylyltransferase (EC 2.7.7.24), encoded by WP_089397817.1 or WP_089397897.1.
- DTDPglucose => DTDP-4-dehydro-6-deoxy-D-glucose + H2O in the cytosol. DTDPglucose 4,6-dehydratase (EC 4.2.1.46), encoded by WP_089397466.1 or WP_089397816.1 or WP_089400548.1.
- DTDP-4-dehydro-6-deoxy-D-glucose => DTDP-4-dehydro-6-deoxy-L-mannose in the cytosol. DTDP-4-dehydrorhamnose 3,5-epimerase (EC 5.1.3.13), encoded by WP_089397818.1.
- DTDP-4-dehydro-6-deoxy-L-mannose + H+ + Nicotinamide adenine dinucleotide phosphate - reduced => DTDP-L-rhamnose + Nicotinamide adenine dinucleotide phosphate in the cytosol. DTDP-4-dehydrorhamnose reductase (EC 1.1.1.133), encoded by WP_089397896.1 or WP_089398111.1.
- DTDP-L-rhamnose + Undecaprenyl diphosphate galactose => DTDP + H+ + Undecaprenyl diphosphate galactose-rhamnose in the cytosol. Rhamnosyl transferase, no gene assigned.
- GDP-D-mannose + Undecaprenyl diphosphate galactose-rhamnose => GDP + H+ + Undecaprenyl diphosphate galactose-rhamnose-mannose in the cytosol. Mannosyl transferase, no gene assigned.
- D-Glucose 1-phosphate + H+ + UTP => Diphosphate + UDPglucose in the cytosol. UTP-glucose-1-phosphate uridylyltransferase (irreversible) (EC 2.7.7.9), encoded by WP_089399293.1 or WP_089399400.1.
- H2O + 2 Nicotinamide adenine dinucleotide + UDPglucose => 3 H+ + 2 Nicotinamide adenine dinucleotide - reduced + UDP-D-glucuronate in the cytosol. UDPglucose 6-dehydrogenase (EC 1.1.1.22), encoded by WP_089398277.1 or WP_089399134.1.
- D-Fructose 6-phosphate + L-Glutamine => D-Glucosamine 6-phosphate + L-Glutamate in the cytosol. Glutamine-fructose-6-phosphate transaminase (EC 2.6.1.16), encoded by WP_089397261.1.
- D-Glucosamine 1-phosphate <=> D-Glucosamine 6-phosphate in the cytosol. Phosphoglucosamine mutase (EC 5.4.2.10), encoded by WP_089401603.1.
- D-Glutamate <=> L-Glutamate in the cytosol. Glutamate racemase (EC 5.1.1.3), encoded by WP_089398491.1.
- GDP + H+ + D-Mannose 1-phosphate => GDP-D-mannose + Phosphate in the cytosol. Mannose-1-phosphate guanylyltransferase (GDP) (EC 2.7.7.22), encoded by WP_089397815.1 or WP_089400796.1 or WP_089401890.1.
- GDP-D-mannose + H2O => GDP + H+ + D-Mannose in the cytosol. GDP-mannose mannosyl hydrolase, encoded by WP_089399675.1.
- H2O + 1D-myo-Inositol 1-phosphate => Myo-Inositol + Phosphate in the cytosol. Myo-inositol 1-phosphatase (EC 3.1.3.25), encoded by WP_089397954.1.
- H2O + Undecaprenyl diphosphate => H+ + Phosphate + Undecaprenyl phosphate in the cytosol. Undecaprenyl-diphosphatase, encoded by WP_089398437.1.
- 2 H+ + Undecaprenyl phosphate + UDPgalactose => UMP + Undecaprenyl diphosphate galactose in the cytosol. Undecaprenol-phosphate galactosephosphotransferase, no gene assigned.
- Undecaprenyl phosphate + Uridine 5''-diphospho-{beta}-4-deoxy-4-amino-L-arabinose => Undecaprenyl phosphate-4-amino-4-deoxy-L-arabinose + UDP in the cytosol. Undecaprenyl phosphate 4-amino-4-deoxy L-arabinose synthase, encoded by WP_089397824.1.
- Undecaprenyl phosphate [extracellular space] => Undecaprenyl phosphate [cytosol]. Undecaprenyl phosphate transport (external to cytoplasm), no gene assigned.

Genes: WP_089399493.1, WP_089397691.1, WP_089398576.1, WP_089399417.1, WP_089399782.1, WP_089401254.1, WP_089398754.1, WP_089399587.1, WP_089399265.1, WP_089397749.1, WP_089401013.1, WP_089398020.1, WP_089399339.1, WP_089399340.1, WP_089399558.1, WP_089399733.1, WP_089397971.1, WP_089398599.1, WP_089399163.1, WP_089401325.1, WP_089397260.1, WP_089397817.1, WP_089397897.1, WP_089399293.1, WP_089399400.1, WP_089399675.1, WP_089397261.1, WP_089398491.1, WP_089397815.1, WP_089400796.1, WP_089401890.1, WP_089397954.1, WP_089397744.1, WP_089401603.1, WP_089397818.1, WP_089397896.1, WP_089398111.1, WP_089397466.1, WP_089397816.1, WP_089400548.1, WP_089397889.1, WP_089400425.1, WP_089397747.1, WP_089397745.1, WP_089397748.1, WP_089399372.1, WP_089398437.1, WP_089398277.1, WP_089399134.1, WP_089397743.1, WP_089397824.1